Glutathione metabolism in Caulobacter endophyticus

Class: Sulfur metabolism. Proteins placed by automatic annotation (unreviewed entries).

Member: glutathione gamma-glutamate hydrolase (EC 3.4.19.13); gamma-glutamyltransferase (EC 2.3.2.2). Genes: ggt (DDF67_18355, A0A2T9JME1)
  glutathione + H2O = L-cysteinylglycine + L-glutamate [RHEA:28807]
  an S-substituted glutathione + H2O = an S-substituted L-cysteinylglycine + L-glutamate [RHEA:59468]
  an N-terminal (5-L-glutamyl)-[peptide] + an alpha-amino acid = 5-L-glutamyl amino acid + an N-terminal L-alpha-aminoacyl-[peptide] [RHEA:23904]
Member: glutathione gamma-glutamate hydrolase (EC 3.4.19.13); gamma-glutamyltransferase (EC 2.3.2.2). Genes: ggt (DDF67_06915, A0A2T9K673)
  an S-substituted glutathione + H2O = an S-substituted L-cysteinylglycine + L-glutamate [RHEA:59468]
  glutathione + H2O = L-cysteinylglycine + L-glutamate [RHEA:28807]
  an N-terminal (5-L-glutamyl)-[peptide] + an alpha-amino acid = 5-L-glutamyl amino acid + an N-terminal L-alpha-aminoacyl-[peptide] [RHEA:23904]
